Organism: Musa acuminata
Source: MapMan bin assignment (PLAZA 5.0)

Genes assigned to this bin (3):
- Ma06_g30800
- Ma10_g21050
- Ma09_g07950

MapMan bin: Cell cycle organisation > organellar DNA replication > DNA recombination > recombination mediator (Whirly)
Identifier: 13.5.7.1
Parent bin: Cell cycle organisation > organellar DNA replication > DNA recombination
